Organism: Canis familiaris

Inferred computationally, by protein orthology, from the curated human pathway; names of forms and residue numbers follow that pathway's proteins.

Steps (the source gives no order):

(1) MBD3L1 binds MBD2 NuRD core complex
Inputs: MBD3L1 + HDAC1,HDAC2:MTA1,MTA2,MTA3:RBBP4,BBP7:MBD2:GATAD2A,GATAD2B
Outputs: MBD3L1:HDAC1,HDAC2:MTA1,MTA2,MTA3:RBBP4,RBBP7:MBD2:GATAD2A,GATAD2B
Compartment: nucleoplasm
Where:
  HDAC1,HDAC2:MTA1,MTA2,MTA3:RBBP4,BBP7:MBD2:GATAD2A,GATAD2B = complex of HDAC1, HDAC2:MTA1, MTA2, MTA3:RBBP4,RBBP7, SUMO1-GATAD2A, SUMO1-GATAD2B, MBD2
  HDAC1, HDAC2:MTA1, MTA2, MTA3:RBBP4,RBBP7 = complex of 4 Ghost homologue of RBBP4,7, 2 MTA1, MTA2, MTA3, 2 HDAC1,HDAC2
  MTA1, MTA2, MTA3 = any of MTA1 (TEDC1), MTA2, A0A8I3Q0G1
  HDAC1,HDAC2 = any of HDAC1, HDAC2
  SUMO1-GATAD2A, SUMO1-GATAD2B = any of monoSUMO1-K33 GATAD2B, polySUMO1-K30, K487 GATAD2A
  monoSUMO1-K33 GATAD2B: with sumoylated lysine at 33
  polySUMO1-K30, K487 GATAD2A: with sumoylated lysine at 30, sumoylated lysine at 487
  MBD3L1:HDAC1,HDAC2:MTA1,MTA2,MTA3:RBBP4,RBBP7:MBD2:GATAD2A,GATAD2B = complex of MBD3L1, HDAC1,HDAC2:MTA1,MTA2,MTA3:RBBP4,BBP7:MBD2:GATAD2A,GATAD2B
PMID: 15701600, 12504854, 15456747

(2) CHD and CDK2AP subunits are recruited to NuRD
Inputs: CHD3, CHD4, CHD5 + HDAC1, HDAC2:MTA1, MTA2, MTA3:RBBP4, RBBP7:MBD2, MBD3:GATAD2A, GATAD2B + CDK2AP1
Outputs: NuRD
Compartment: nucleoplasm
Where:
  CHD3, CHD4, CHD5 = any of CHD3, CHD4, CHD5
  HDAC1, HDAC2:MTA1, MTA2, MTA3:RBBP4, RBBP7:MBD2, MBD3:GATAD2A, GATAD2B = complex of MBD2,MBD3, HDAC1, HDAC2:MTA1, MTA2, MTA3:RBBP4,RBBP7, SUMO1-GATAD2A, SUMO1-GATAD2B
  MBD2,MBD3 = any of MBD2, MBD3
  NuRD = complex of CHD3, CHD4, CHD5, HDAC1, HDAC2:MTA1, MTA2, MTA3:RBBP4, RBBP7:MBD2, MBD3:GATAD2A, GATAD2B, CDK2AP1
PMID: 31626804, 20523938, 29063705, 27117189, 35798615, 38081975, 27806305, 24419087, 28977666, 37190088, 31253978, 33283408, 19927129, 34725129, 24252660
Leads on, in another pathway, to: NuRD binds TCF19 at G6PC gene; PHF6 binds NuRD; NuRD binds TCF19 at FBP1 gene; NuRD binds TCF19 at PCK1 gene; ZNF827 and NR2C2,NR2F2 recruit NuRD to telomeric chromatin; NuRD binds Ikaros family member proteins

Participating genes (sub-pathways included) (48): A0A8I3NGV0, A0A8I3NWA6, A0A8I3NZV6, A0A8I3Q0G1, A0A8I3Q3X7, CDK2AP1, CHD3, CHD4, CHD5, GATAD2A, GATAD2B, H2AC16, H2AC4, H2AC6, H2AJ, H2AX, H2AZ2, H2BC10, H2BC15, H2BC2, H2BC21, H2BC26, H2BC27, H2BC3, H3C4, HDAC1, HDAC2, IKZF1, IKZF2, IKZF3, LOC119867697, LOC119877881, LOC119877882, LOC612779, MBD2, MBD3, MBD3L1, MTA2, NR2C2, NR2F2, PHF6, TCF19, TEDC1, ZMYND8, ZNF532, ZNF592, ZNF687, ZNF827

These steps make up the pathway: NuRD complex assembly
Reactome R-CFA-9937850

Parent pathway: CHD3, CHD4, CHD5 subfamily
Contains the pathways:
- Interaction of NuRD complexes with transcription factors

PMID: 25825869, 38081975, 30008319, 16428440, 27806305, 10444591, 15189737, 32251276, 9885572, 37190088, 38971208, 31491387, 9804427, 34725129